MapMan bin: Protein modification > glycosylation > N-linked glycosylation > dolichol-phosphate biosynthesis > cis-prenyltransferase (LEW1)
Species: Anthoceros agrestis
Database: MapMan bin assignment (PLAZA 5.0)
Identifier: 18.1.1.1.3
Parent bin: Protein modification > glycosylation > N-linked glycosylation > dolichol-phosphate biosynthesis

Genes assigned to this bin (1):
- AagrBONN_evm.TU.Sc2ySwM_117.3108
